Organism: Flavobacterium cheongpyeongense. Proteins placed by automatic annotation (unreviewed entries).

Member: phosphatidylglycerol--prolipoprotein diacylglyceryl transferase (EC 2.5.1.145). Genes: lgt (DMB65_19685, A0A2V4BK00), lgt (DMB65_11065, A0A2V4C3J1)
  L-cysteinyl-[prolipoprotein] + a 1,2-diacyl-sn-glycero-3-phospho-(1'-sn-glycerol) = an S-1,2-diacyl-sn-glyceryl-L-cysteinyl-[prolipoprotein] + sn-glycerol 1-phosphate + H(+) [RHEA:56712]

Pathway: lipoprotein biosynthesis (diacylglyceryl transfer) (protein modification) in Flavobacterium cheongpyeongense.
